LPS core biosynthesis in Ramlibacter henchirensis

Class: Bacterial outer membrane biogenesis. Proteins placed by automatic annotation (unreviewed entries).

Member: lipid IVA 3-deoxy-D-manno-octulosonic acid transferase (EC 2.4.99.12). Genes: EZ313_04910 (A0A4Z0C388)
  lipid IVA (E. coli) + CMP-3-deoxy-beta-D-manno-octulosonate = alpha-Kdo-(2->6)-lipid IVA (E. coli) + CMP + H(+) [RHEA:28066]
